Organism: Pacificibacter maritimus. Proteins placed by automatic annotation (unreviewed entries).

Sub-pathway: isocitrate from oxaloacetate
Step 1 of 2: citrate synthase (unknown stereospecificity) (EC 2.3.3.16); citrate (Si)-synthase (EC 2.3.3.1). Genes: EDD53_0303 (A0A3N4UUM7)
  oxaloacetate + acetyl-CoA + H2O = citrate + CoA + H(+) [RHEA:16845]
Step 2 of 2: aconitate hydratase (EC 4.2.1.3); 2-methylisocitrate dehydratase (EC 4.2.1.99). Genes: EDD53_0353 (A0A3N4UMJ4)
  citrate = D-threo-isocitrate [RHEA:10336]
  (2S,3R)-3-hydroxybutane-1,2,3-tricarboxylate = 2-methyl-cis-aconitate + H2O [RHEA:17941]

Sub-pathway: succinate from succinyl-CoA (ligase route)
Step 1 of 1: succinate--CoA ligase (ADP-forming) (EC 6.2.1.5); succinate--CoA ligase (GDP-forming) (EC 6.2.1.4). Genes: sucD (EDD53_1712, A0A3N4UQR6)
  succinate + ATP + CoA = succinyl-CoA + ADP + phosphate [RHEA:17661]
  GTP + succinate + CoA = succinyl-CoA + GDP + phosphate [RHEA:22120]
Step 1 of 1: succinate--CoA ligase (ADP-forming) (EC 6.2.1.5); succinate--CoA ligase (GDP-forming) (EC 6.2.1.4); malate--CoA ligase (EC 6.2.1.9). Genes: sucC (EDD53_1711, A0A3N4U993)
  succinate + ATP + CoA = succinyl-CoA + ADP + phosphate [RHEA:17661]
  GTP + succinate + CoA = succinyl-CoA + GDP + phosphate [RHEA:22120]
  (S)-malate + ATP + CoA = (S)-malyl-CoA + ADP + phosphate [RHEA:26193]

Sub-pathway: fumarate from succinate (eukaryal route)
Step 1 of 1: succinate dehydrogenase (EC 1.3.5.1). Genes: EDD53_1701 (A0A3N4U981), EDD53_1699 (A0A3N4V2X7)
  a quinone + succinate = fumarate + a quinol [RHEA:40523]

Sub-pathway: (S)-malate from fumarate
Step 1 of 1: fumarate hydratase (EC 4.2.1.2). Genes: fumC (EDD53_0696, A0A3N4VF89)
  (S)-malate = fumarate + H2O [RHEA:12460]

Not placed at a step:
Other members. Genes: EDD53_1702 (A0A3N4UQQ5)

Pathway: tricarboxylic acid cycle (carbohydrate metabolism) in Pacificibacter maritimus.
